Organism: Pelolinea submarina MO-CFX1, genome GCF_003966975.1 (Chloroflexota); 5 of 5 orthologous groups of one pathway present.

- GcvP1, Glycine cleavage system protein P (pyridoxal-binding), N-terminal domain (COG0403; EC 1.4.4.2): Pelsub_RS09425 (WP_116223984.1, 449 aa)
- GcvP2, Glycine cleavage system protein P (pyridoxal-binding), C-terminal domain (COG1003; EC 1.4.4.2): Pelsub_RS09430 (WP_116223983.1, 486 aa)
- GcvT, Glycine cleavage system protein T (aminomethyltransferase) (COG0404; EC 2.1.2.10): Pelsub_RS08400 (WP_116224178.1, 1046 aa)
- GcvH, Glycine cleavage system protein H (lipoate-binding) (COG0509): Pelsub_RS09420 (WP_116223985.1, 129 aa)
- Lpd, Dihydrolipoyl dehydrogenase (COG1249; EC 1.8.1.4): Pelsub_RS00285 (WP_116225083.1, 465 aa), Pelsub_RS00805 (WP_116225181.1, 471 aa), Pelsub_RS01235 (WP_174233242.1, 454 aa)

Pathway or system: Glycine cleavage.
